7998 (GEMsforTrophicLevels): Glycosphingolipid biosynthesis-lacto and neolacto series
Organism: Ictalurus punctatus
31 reactions and 33 genes.

1. Lactosylceramide 1, 3-N-Acetyl-Beta-D-Glucosaminyltransferase, EC 2.4.1.206
   LacCer pool + UDP-N-acetylglucosamine => H+ + lc3Cer + UDP  (cytosol)
   Genes: ENSIPUG00000002742 or ENSIPUG00000009605

2. Glucosaminylgalactosylglucosylceramide Beta-Galactosyltransferase, EC 2.4.1.86
   lc3Cer + UDP-galactose => H+ + lc4Cer + UDP  (cytosol)
   Genes: ENSIPUG00000011682 or ENSIPUG00000011883 or ENSIPUG00000015871 or ENSIPUG00000017220

3. HMR_0861, EC 2.4.99.6
   CMP-N-acetylneuraminate + lc4Cer => 3-isoLM1 + CMP  (cytosol)
   Genes: ENSIPUG00000014076 or ENSIPUG00000015857

4. HMR_0862, EC 2.4.1.65
   3-isoLM1 + GDP-L-fucose => fuc-3-isoLM1 + GDP + H+  (cytosol)
   Genes: ENSIPUG00000008782 or ENSIPUG00000021799 or ENSIPUG00000021803

5. HMR_0863, EC 2.4.1.65
   GDP-L-fucose + lc4Cer => fuc-Lc4Cer + GDP + H+  (cytosol)
   Genes: ENSIPUG00000008782 or ENSIPUG00000021799 or ENSIPUG00000021803

6. HMR_0865, EC 2.4.1.87
   lc4Cer + UDP-galactose => G00038 + H+ + UDP  (cytosol)
   Genes: ENSIPUG00000013308 or ENSIPUG00000018075 or ENSIPUG00000018105

7. HMR 0875, EC 2.4.1.-
   lc3Cer + UDP-galactose => H+ + paragloboside + UDP  (cytosol)
   Genes: ENSIPUG00000016957 or ENSIPUG00000018800 or ENSIPUG00000020132 or ENSIPUG00000020620

8. HMR_0879, EC 2.4.1.87
   paragloboside + UDP-galactose => H+ + nLc5Cer(G00051) + UDP  (cytosol)
   Genes: ENSIPUG00000013308 or ENSIPUG00000018075 or ENSIPUG00000018105

9. HMR_0888, EC 2.4.1.152, 2.4.1.65, 2.4.1.-
   GDP-L-fucose + paragloboside => GDP + H+ + III3Fuc-nLc4Cer  (cytosol)
   Genes: ENSIPUG00000001165 or ENSIPUG00000003994 or ENSIPUG00000005333 or ENSIPUG00000008419 or ENSIPUG00000008782 or ENSIPUG00000021799 or ENSIPUG00000021803 or ENSIPUG00000022912 or ENSIPUG00000022917

10. N-Acetyllactosaminide Beta-1, 3-N-Acetylglucosaminyltransferase, EC 2.4.1.149, 2.4.1.-
   paragloboside + UDP-N-acetylglucosamine => H+ + nLc5Cer + UDP  (cytosol)
   Genes: ENSIPUG00000008741 or ENSIPUG00000013024 or ENSIPUG00000017484 or ENSIPUG00000017493 or ENSIPUG00000017550 or ENSIPUG00000017563 or ENSIPUG00000024378

11. HMR 0890, EC 2.4.1.-
   nLc5Cer + UDP-galactose => H+ + nLc6Cer + UDP  (cytosol)
   Genes: ENSIPUG00000016957 or ENSIPUG00000018800 or ENSIPUG00000020132 or ENSIPUG00000020620

12. HMR_0891, EC 2.4.1.149, 2.4.1.-
   nLc6Cer + UDP-N-acetylglucosamine => H+ + nLc7Cer + UDP  (cytosol)
   Genes: ENSIPUG00000008741 or ENSIPUG00000013024 or ENSIPUG00000017484 or ENSIPUG00000017493 or ENSIPUG00000017550 or ENSIPUG00000017563 or ENSIPUG00000024378

13. HMR_0892, EC 2.4.1.-
   nLc7Cer + UDP-galactose => H+ + nLc8Cer + UDP  (cytosol)
   Genes: ENSIPUG00000017484 or ENSIPUG00000017493 or ENSIPUG00000017550 or ENSIPUG00000017563

14. HMR_0893, EC 2.4.1.152, 2.4.1.65, 2.4.1.-
   GDP-L-fucose + nLc8Cer => G00084 + GDP + H+  (cytosol)
   Genes: ENSIPUG00000001165 or ENSIPUG00000003994 or ENSIPUG00000005333 or ENSIPUG00000008419 or ENSIPUG00000008782 or ENSIPUG00000021799 or ENSIPUG00000021803 or ENSIPUG00000022912 or ENSIPUG00000022917

15. HMR_0894, EC 2.4.1.152, 2.4.1.65, 2.4.1.-
   G00084 + GDP-L-fucose => G00085 + GDP + H+  (cytosol)
   Genes: ENSIPUG00000001165 or ENSIPUG00000003994 or ENSIPUG00000005333 or ENSIPUG00000008419 or ENSIPUG00000008782 or ENSIPUG00000021799 or ENSIPUG00000021803 or ENSIPUG00000022912 or ENSIPUG00000022917

16. HMR_0895, EC 2.4.1.152, 2.4.1.65, 2.4.1.-
   G00085 + GDP-L-fucose => G00086 + GDP + H+  (cytosol)
   Genes: ENSIPUG00000001165 or ENSIPUG00000003994 or ENSIPUG00000005333 or ENSIPUG00000008419 or ENSIPUG00000008782 or ENSIPUG00000021799 or ENSIPUG00000021803 or ENSIPUG00000022912 or ENSIPUG00000022917

17. HMR_0896, EC 2.4.1.152, 2.4.1.65, 2.4.1.-
   GDP-L-fucose + nLc6Cer => GDP + H+ + V3Fuc-nLc6Cer  (cytosol)
   Genes: ENSIPUG00000001165 or ENSIPUG00000003994 or ENSIPUG00000005333 or ENSIPUG00000008419 or ENSIPUG00000008782 or ENSIPUG00000021799 or ENSIPUG00000021803 or ENSIPUG00000022912 or ENSIPUG00000022917

18. HMR_0897, EC 2.4.1.152, 2.4.1.65, 2.4.1.-
   GDP-L-fucose + V3Fuc-nLc6Cer => GDP + H+ + V3Fuc,III3Fuc-nLc6Cer  (cytosol)
   Genes: ENSIPUG00000001165 or ENSIPUG00000003994 or ENSIPUG00000005333 or ENSIPUG00000008419 or ENSIPUG00000008782 or ENSIPUG00000021799 or ENSIPUG00000021803 or ENSIPUG00000022912 or ENSIPUG00000022917

19. 4-Galactosyl-N-Acetylglucosaminide 3-Alpha-L-Fucosyltransferase, EC 2.4.1.152, 2.4.1.65, 2.4.1.-
   GDP-L-fucose + nLc6Cer => GDP + H+ + III3Fuc-nLc6Cer  (cytosol)
   Genes: ENSIPUG00000001165 or ENSIPUG00000003994 or ENSIPUG00000005333 or ENSIPUG00000008419 or ENSIPUG00000008782 or ENSIPUG00000021799 or ENSIPUG00000021803 or ENSIPUG00000022912 or ENSIPUG00000022917

20. 3-Galactosyl-N-Acetylglucosaminide 4-Alpha-L-Fucosyltransferase, EC 2.4.1.65
   G00040 + GDP + H+ <=> GDP-L-fucose + type I B glycolipid  (cytosol)
   Genes: ENSIPUG00000008782 or ENSIPUG00000021799 or ENSIPUG00000021803

21. 3-Galactosyl-N-Acetylglucosaminide 4-Alpha-L-Fucosyltransferase, EC 2.4.1.65
   GDP-L-fucose + type I A glycolipid => fucacgalfucgalacglcgalgluside heparan sulfate + GDP + H+  (cytosol)
   Genes: ENSIPUG00000008782 or ENSIPUG00000021799 or ENSIPUG00000021803

22. HMR_0871, EC 2.4.1.65
   GDP-L-fucose + IV2Fuc-Lc4Cer => GDP + H+ + IV2Fuc,III4Fuc-Lc4Cer  (cytosol)
   Genes: ENSIPUG00000008782 or ENSIPUG00000021799 or ENSIPUG00000021803

23. 4-Galactosyl-N-Acetylglucosaminide 3-Alpha-L-Fucosyltransferase, EC 2.4.1.152, 2.4.1.-
   GDP-L-fucose + sialyl-3-paragloboside => GDP + H+ + IV3NeuAc,III3Fuc-nLc4Cer  (cytosol)
   Genes: ENSIPUG00000001165 or ENSIPUG00000003994 or ENSIPUG00000005333 or ENSIPUG00000008419 or ENSIPUG00000022912 or ENSIPUG00000022917

24. HMR_0882, EC 2.4.1.152, 2.4.1.-
   GDP-L-fucose + IV2Fuc-nLc4Cer => GDP + H+ + III3,IV2Fuc-nLc4Cer  (cytosol)
   Genes: ENSIPUG00000001165 or ENSIPUG00000003994 or ENSIPUG00000005333 or ENSIPUG00000008419 or ENSIPUG00000022912 or ENSIPUG00000022917

25. HMR_0899, EC 2.4.1.152, 2.4.1.65, 2.4.1.-
   GDP-L-fucose + VI2Fuc-nLc6 => G00081 + GDP + H+  (cytosol)
   Genes: ENSIPUG00000001165 or ENSIPUG00000003994 or ENSIPUG00000005333 or ENSIPUG00000008419 or ENSIPUG00000008782 or ENSIPUG00000021799 or ENSIPUG00000021803 or ENSIPUG00000022912 or ENSIPUG00000022917

26. HMR_0900, EC 2.4.1.152, 2.4.1.65, 2.4.1.-
   G00081 + GDP-L-fucose => G00082 + GDP + H+  (cytosol)
   Genes: ENSIPUG00000001165 or ENSIPUG00000003994 or ENSIPUG00000005333 or ENSIPUG00000008419 or ENSIPUG00000008782 or ENSIPUG00000021799 or ENSIPUG00000021803 or ENSIPUG00000022912 or ENSIPUG00000022917

27. Alpha-N-Acetylneuraminate Alpha-2, 8-Sialyltransferase, EC 2.4.99.8
   CMP-N-acetylneuraminate + sialyl-3-paragloboside => 3,8-LD1 + CMP + H+  (cytosol)
   Genes: ENSIPUG00000006940 or ENSIPUG00000024703

28. HMR_0885, EC 2.4.1.-
   type II A antigen + UDP-galactose => G00057 + H+ + UDP  (cytosol)

29. HMR_0903, EC 2.4.1.-
   G00072 + UDP-galactose => G00073 + H+ + UDP  (cytosol)

30. HMR 0907, EC 2.4.1.-
   G00077 + UDP-galactose => H+ + iso-nLc8Cer + UDP  (cytosol)

31. UDP-Alpha-D-Galactose:Sphingosine 1-Beta-Galactosyltransferase, EC 2.4.1.23
   sphingosine + UDP-galactose <=> H+ + psychosine + UDP  (cytosol)

Genes: ENSIPUG00000002742, ENSIPUG00000009605, ENSIPUG00000011682, ENSIPUG00000011883, ENSIPUG00000015871, ENSIPUG00000017220, ENSIPUG00000014076, ENSIPUG00000015857, ENSIPUG00000008782, ENSIPUG00000021799, ENSIPUG00000021803, ENSIPUG00000013308, ENSIPUG00000018075, ENSIPUG00000018105, ENSIPUG00000016957, ENSIPUG00000018800, ENSIPUG00000020132, ENSIPUG00000020620, ENSIPUG00000006940, ENSIPUG00000024703, ENSIPUG00000001165, ENSIPUG00000003994, ENSIPUG00000005333, ENSIPUG00000008419, ENSIPUG00000022912, ENSIPUG00000022917, ENSIPUG00000008741, ENSIPUG00000013024, ENSIPUG00000017484, ENSIPUG00000017493, ENSIPUG00000017550, ENSIPUG00000017563, ENSIPUG00000024378